Gluconeogenesis in Christensenella minuta DSM 22607

Genome GCF_003628755.1 (Clostridia); 3 of 6 orthologous groups present.

- PpsA, Phosphoenolpyruvate synthase/pyruvate phosphate dikinase (COG0574; EC 2.7.9.1;EC 2.7.9.2): B1H56_RS02850 (WP_066521343.1, 875 aa)
- PckA, Phosphoenolpyruvate carboxykinase, ATP-dependent (COG1866; EC 4.1.1.49): B1H56_RS12430 (WP_187161455.1, 527 aa)
- FbpC, Fructose-1,6-bisphosphatase (COG3855; EC 3.1.3.11): B1H56_RS12615 (WP_066521109.1, 631 aa)
Not found in this genome: PckG (COG1274), Fbp (COG0158), SuhB (COG0483)
